A KEGG organism pathway
Organism: Saccharolobus sp. A20 (Prokaryotes > Archaea > Thermoproteota > Saccharolobus)
Projected from a reference pathway through KEGG orthologs, so not all of it need apply to this organism.

Reactions:
* D-Ribose 5-phosphate + D-Glyceraldehyde 3-phosphate + L-Glutamine => Pyridoxal phosphate. D-Ribose 5-phosphate + D-Glyceraldehyde 3-phosphate + L-Glutamine <=> Pyridoxal phosphate + L-Glutamate + 3 H2O + Orthophosphate (R10089, EC 4.3.3.6). Catalysed by pyridoxal 5'-phosphate synthase pdxS subunit: BFU36_03155; pyridoxal 5'-phosphate synthase pdxT subunit: BFU36_03150.
* O-Phospho-4-hydroxy-L-threonine => 4-Hydroxy-L-threonine. O-Phospho-4-hydroxy-L-threonine + H2O <=> 4-Hydroxy-L-threonine + Orthophosphate (R05086, EC 4.2.3.1). Catalysed by threonine synthase: BFU36_01865, BFU36_03415.

The pathway described above: Vitamin B6 metabolism - Saccharolobus sp. A20
KEGG pathway sula00750
Class: Metabolism > Metabolism of cofactors and vitamins

Modules complete in this genome:
* Pyridoxal phosphate biosynthesis, R5P + glyceraldehyde-3P + glutamine => pyridoxal-P (M00916)
